L-valine degradation in Bradyrhizobium erythrophlei

Class: Amino-acid degradation. Proteins placed by automatic annotation (unreviewed entries).

Member: 3-hydroxyisobutyrate dehydrogenase (EC 1.1.1.31). Genes: SAMN05444170_7334 (A0A1M7UXQ2)
  3-hydroxy-2-methylpropanoate + NAD(+) = 2-methyl-3-oxopropanoate + NADH + H(+) [RHEA:17681]
